DNA replication in Lampropedia hyalina DSM 16112

Class: Genetic information processing. Proteins placed by automatic annotation (unreviewed entries).

Member: ribonucleoside-diphosphate reductase (EC 1.17.4.1). Genes: SAMN02745117_00020 (A0A1M4S7M7), SAMN02745117_01841 (A0A1M5B719), SAMN02745117_01843 (A0A1M5B7L8)
  a 2'-deoxyribonucleoside 5'-diphosphate + [thioredoxin]-disulfide + H2O = a ribonucleoside 5'-diphosphate + [thioredoxin]-dithiol [RHEA:23252]
Other members. Genes: SAMN02745117_00021 (A0A1M4S7Q1)
